Pathway: Flagellar assembly - Mycolicibacterium hassiacum
KEGG pathway mhas02040
Organism: Mycolicibacterium hassiacum (Prokaryotes > Bacteria > Actinomycetota > Mycolicibacterium)
Derived from the reference map by orthology, which does not show that the pathway is active here.
Class: Cellular Processes > Cell motility

Genes:
* tcyB (MHAS_03970): L-cystine transport system permease protein TcyB [K02424]
* sigA (MHAS_02341): RNA polymerase sigma factor SigA [K03086]
